Fatty acids biosynthesis in Pseudalkalibacillus hwajinpoensis KcN21-2

Genome GCF_020524205.2 (Bacilli); 15 of 15 orthologous groups present.

- AccA, Acetyl-CoA carboxylase alpha subunit (COG0825; EC 6.4.1.2): LC071_RS05595 (WP_306109430.1, 325 aa)
  hydrogencarbonate + acetyl-CoA + ATP = malonyl-CoA + ADP + phosphate + H(+)
- AccB, Biotin carboxyl carrier protein (COG0511): LC071_RS03610 (WP_226614153.1, 162 aa), LC071_RS16910 (WP_194220490.1, 158 aa)
- AccC, Biotin carboxylase (COG0439; EC 6.3.4.14): LC071_RS09610 (WP_226615596.1, 327 aa), LC071_RS13860 (WP_226616453.1, 344 aa), LC071_RS15380 (WP_194220207.1, 422 aa)
  N(6)-biotinyl-L-lysyl-[protein] + hydrogencarbonate + ATP = N(6)-carboxybiotinyl-L-lysyl-[protein] + ADP + phosphate + H(+)
- AccD, Acetyl-CoA carboxylase beta subunit (COG0777; EC 6.4.1.2): LC071_RS05600 (WP_194219297.1, 285 aa)
  hydrogencarbonate + acetyl-CoA + ATP = malonyl-CoA + ADP + phosphate + H(+)
- FabD, Malonyl CoA-acyl carrier protein transacylase (COG0331; EC 2.3.1.39): LC071_RS21840 (WP_226612817.1, 313 aa)
  holo-[ACP] + malonyl-CoA = malonyl-[ACP] + CoA
- FabH, 3-oxoacyl-[acyl-carrier-protein] synthase III (COG0332; EC 2.3.1.41;EC 2.3.1.180): LC071_RS20650 (WP_194221186.1, 312 aa)
  a fatty acyl-[ACP] + malonyl-[ACP] + H(+) = a 3-oxoacyl-[ACP] + holo-[ACP] + CO2; malonyl-[ACP] + acetyl-CoA + H(+) = 3-oxobutanoyl-[ACP] + CO2 + CoA
- FabG, 3-oxoacyl-[acyl-carrier-protein] reductase (COG1028; EC 1.1.1.100): LC071_RS01330 (WP_306109318.1, 253 aa), LC071_RS01660 (WP_194221796.1, 256 aa), LC071_RS01715 (WP_194221807.1, 257 aa), LC071_RS03145 (WP_306109365.1, 258 aa), LC071_RS03290 (WP_226614045.1, 267 aa), LC071_RS06340 (WP_226614884.1, 75 aa), LC071_RS06750 (WP_226615021.1, 246 aa), LC071_RS06995 (WP_226615063.1, 273 aa), LC071_RS07735 (WP_194218852.1, 255 aa), LC071_RS09490 (WP_226615573.1, 264 aa), LC071_RS10190 (WP_226615706.1, 255 aa), LC071_RS10195 (WP_226615707.1, 253 aa), LC071_RS11385 (WP_306108977.1, 263 aa), LC071_RS13675 (WP_226616427.1, 249 aa), LC071_RS14405 (WP_194220093.1, 253 aa), LC071_RS15665 (WP_226616004.1, 259 aa), LC071_RS16155 (WP_226616338.1, 253 aa), LC071_RS16495 (WP_306109117.1, 263 aa), LC071_RS17280 (WP_226616706.1, 259 aa), LC071_RS17540 (WP_226616658.1, 258 aa), LC071_RS17575 (WP_226616654.1, 247 aa), LC071_RS17730 (WP_306109158.1, 285 aa), LC071_RS17950 (WP_194220675.1, 249 aa), LC071_RS17960 (WP_194220677.1, 255 aa), LC071_RS18425 (WP_226611951.1, 251 aa), LC071_RS18845 (WP_226612093.1, 253 aa), LC071_RS20470 (WP_226612564.1, 289 aa), LC071_RS21020 (WP_226612669.1, 243 aa), LC071_RS21845 (WP_194221395.1, 246 aa), LC071_RS22170 (WP_306109275.1, 236 aa)
  a (3R)-hydroxyacyl-[ACP] + NADP(+) = a 3-oxoacyl-[ACP] + NADPH + H(+)
- FabA, 3-hydroxymyristoyl/3-hydroxydecanoyl-[acyl carrier protein] dehydratase (COG0764; EC 4.2.1.59): LC071_RS10260 (WP_194218411.1, 140 aa)
  a (3R)-hydroxyacyl-[ACP] = a (2E)-enoyl-[ACP] + H2O
- FabI, Enoyl-[acyl-carrier-protein] reductase (COG0623; EC 1.3.1.9): LC071_RS20840 (WP_226612633.1, 258 aa)
  a 2,3-saturated acyl-[ACP] + NAD(+) = a (2E)-enoyl-[ACP] + NADH + H(+)
- FabB, 3-oxoacyl-[acyl-carrier-protein] synthase (COG0304; EC 2.3.1.41): LC071_RS20655 (WP_306109231.1, 412 aa)
  a fatty acyl-[ACP] + malonyl-[ACP] + H(+) = a 3-oxoacyl-[ACP] + holo-[ACP] + CO2
- PaaJ, Acetyl-CoA acetyltransferase (COG0183; EC 2.3.1.9): LC071_RS01175 (WP_306109313.1, 395 aa), LC071_RS01710 (WP_226613397.1, 389 aa), LC071_RS03040 (WP_226613942.1, 394 aa), LC071_RS06755 (WP_226615022.1, 393 aa), LC071_RS07335 (WP_306109477.1, 391 aa), LC071_RS10590 (WP_306109583.1, 392 aa), LC071_RS15670 (WP_226616003.1, 392 aa)
  2 acetyl-CoA = acetoacetyl-CoA + CoA
- FadB, 3-hydroxyacyl-CoA dehydrogenase (COG1250; EC 1.1.1.35): LC071_RS01165 (WP_226615419.1, 280 aa), LC071_RS01690 (WP_226613391.1, 294 aa), LC071_RS06745 (WP_226615020.1, 291 aa), LC071_RS10585 (WP_226615756.1, 284 aa)
  a (3S)-3-hydroxyacyl-CoA + NAD(+) = a 3-oxoacyl-CoA + NADH + H(+)
- CaiD, Enoyl-CoA hydratase/carnithine racemase (COG1024; EC 4.2.1.17;EC 4.2.1.149): LC071_RS01655 (WP_226613377.1, 263 aa), LC071_RS01685 (WP_226613390.1, 258 aa), LC071_RS05340 (WP_226614596.1, 257 aa), LC071_RS15180 (WP_226616081.1, 257 aa), LC071_RS15185 (WP_226616080.1, 258 aa), LC071_RS21445 (WP_226612743.1, 256 aa)
  (1) a 4-saturated-(3S)-3-hydroxyacyl-CoA = a (3E)-enoyl-CoA + H2O. (2) a (3S)-3-hydroxyacyl-CoA = a (2E)-enoyl-CoA + H2O; (R)-carnitinyl-CoA = crotonobetainyl-CoA + H2O
- CaiA, Acyl-CoA dehydrogenase (COG1960; EC 1.3.99.-): LC071_RS00375 (WP_226613003.1, 383 aa), LC071_RS00980 (WP_226613118.1, 392 aa), LC071_RS01140 (WP_226613193.1, 391 aa), LC071_RS01170 (WP_226613201.1, 382 aa), LC071_RS01665 (WP_226613380.1, 582 aa), LC071_RS01720 (WP_306109595.1, 402 aa), LC071_RS04225 (WP_226614352.1, 379 aa), LC071_RS07330 (WP_306109476.1, 594 aa), LC071_RS10575 (WP_306109582.1, 380 aa), LC071_RS10580 (WP_226615755.1, 380 aa), LC071_RS22420 (WP_226612916.1, 560 aa)
- AcpP, Acyl carrier protein (COG0236): LC071_RS21850 (WP_048309824.1, 77 aa)
